Nitrate reduction (denitrification) in Litorilituus lipolyticus

Class: Nitrogen metabolism. Proteins placed by automatic annotation (unreviewed entries).

Sub-pathway: dinitrogen from nitrate
Step 4 of 4: nitrous-oxide reductase (EC 1.7.2.4). Genes: nosZ (EPA86_04920, A0A502LAR3)
  N2 + 2 Fe(III)-[cytochrome c] + H2O = nitrous oxide + 2 Fe(II)-[cytochrome c] + 2 H(+) [RHEA:43108]
